A KEGG organism pathway
Organism: Spirosoma aureum (Prokaryotes > Bacteria > Bacteroidota > Spirosoma)
Projected from a reference pathway through KEGG orthologs, so not all of it need apply to this organism.

Reactions:
- Palmitoyl-CoA => Hexadecanoic acid. Palmitoyl-CoA + H2O <=> CoA + Hexadecanoic acid (R01274, EC 3.1.2.2, 3.1.2.-). Catalysed by acyl-CoA thioesterase I: G8759_03345, G8759_10985, G8759_16565.
- Octadecanoyl-[acyl-carrier protein] => Oleoyl-[acyl-carrier protein]. Octadecanoyl-[acyl-carrier protein] + 2 Reduced ferredoxin + Oxygen + 2 H+ <=> Oleoyl-[acyl-carrier protein] + 2 Oxidized ferredoxin + 2 H2O (R03370, EC 1.14.19.2). Catalysed by acyl-[acyl-carrier protein] desaturase: G8759_09660.
- Stearoyl-CoA => Oleoyl-CoA. Stearoyl-CoA + 2 Ferrocytochrome b5 + Oxygen + 2 H+ <=> Oleoyl-CoA + 2 Ferricytochrome b5 + 2 H2O (R02222, EC 1.14.19.1). Catalysed by stearoyl-CoA desaturase (Delta-9 desaturase): G8759_02725, G8759_24585.
- Palmitoyl-CoA => Palmitoleoyl-CoA. Palmitoyl-CoA + 2 Ferrocytochrome b5 + Oxygen + 2 H+ <=> Palmitoleoyl-CoA + 2 Ferricytochrome b5 + 2 H2O (R12173, EC 1.14.19.1). Catalysed by stearoyl-CoA desaturase (Delta-9 desaturase): G8759_02725, G8759_24585.

This pathway is Biosynthesis of unsaturated fatty acids - Spirosoma aureum.
KEGG pathway spib01040
Class: Metabolism > Lipid metabolism
